Biosynthesis of vancomycin group antibiotics - Candidatus Thiothrix singaporensis
KEGG pathway this01055
Organism: Candidatus Thiothrix singaporensis (Prokaryotes > Bacteria > other Gammaproteobacteria > Thiothrix)
The steps and any description are KEGG's general ones. This genome's genes are matched to them by orthology.
Class: Metabolism > Metabolism of terpenoids and polyketides

[Reactions]
* dTDP-glucose => dTDP-4-oxo-6-deoxy-D-glucose. dTDP-glucose <=> dTDP-4-oxo-6-deoxy-D-glucose + H2O (R06513, EC 4.2.1.46). Catalysed by dTDP-glucose 4,6-dehydratase: rfbB (HZT40_09445).
* (S)-4-Hydroxymandelate => 4-Hydroxyphenylglyoxylate. (S)-4-Hydroxymandelate + Oxygen <=> 4-Hydroxyphenylglyoxylate + Hydrogen peroxide (R06633, EC 1.1.3.46). Catalysed by 4-hydroxymandelate oxidase: HZT40_14725.

[Compounds on the reference map, across all species]
L-Tyrosine; Malonyl-CoA; dTDP-glucose; 3-(4-Hydroxyphenyl)pyruvate; (S)-4-Hydroxymandelate; 4-Hydroxyphenylglyoxylate; dTDP-3,4-dioxo-2,6-dideoxy-D-glucose; Vancomycin; dTDP-4-oxo-6-deoxy-D-glucose; Chloroeremomycin; 3,5-Dihydroxy-phenylglycine; dTDP-3-amino-2,3,6-trideoxy-4-keto-D-glucose; dTDP-3-amino-2,3,6-trideoxy-C-methyl-D-erythro-hexopyranos-4-ulose; dTDP-L-4-oxovancosamine; dTDP-L-epivancosamine; dTDP-L-vancosamine; L-4-Hydroxyphenylglycine; 3,5-Dihydroxyphenylacetyl-CoA; 3,5-Dihydroxyphenylglyoxylate

[Related pathways]
* Phenylalanine, tyrosine and tryptophan biosynthesis; Amino sugar and nucleotide sugar metabolism; Pyruvate metabolism
